Cell wall organisation > hemicellulose > heteromannan > biosynthesis > galactoglucomannan galactosyltransferase (MUCI10)
Solanum lycopersicum, MapMan bin assignment (PLAZA 5.0)

Identifier: 21.2.3.1.3
Parent bin: Cell wall organisation > hemicellulose > heteromannan > biosynthesis

Genes assigned to this bin (2):
- LOC101266283 (glycosyltransferase 6-like)
- Solyc03g043920.4
